# Ether lipid metabolism - Pantoea agglomerans C410P1
KEGG pathway pagc00565
Organism: Pantoea agglomerans C410P1 (Prokaryotes > Bacteria > Enterobacteria > Pantoea)
The steps and any description are KEGG's general ones. This genome's genes are matched to them by orthology.
Class: Metabolism > Lipid metabolism

Reactions
O-1-Alk-1-enyl-2-acyl-sn-glycero-3-phosphoethanolamine => 1-(1-Alkenyl)-sn-glycero-3-phosphoethanolamine. O-1-Alk-1-enyl-2-acyl-sn-glycero-3-phosphoethanolamine + H2O <=> 1-(1-Alkenyl)-sn-glycero-3-phosphoethanolamine + Carboxylate (R07379, EC 3.1.1.4). Catalysed by phospholipase A1/A2: BEE12_07585.
1-Radyl-2-acyl-sn-glycero-3-phosphocholine => 1-Organyl-2-lyso-sn-glycero-3-phosphocholine. 1-Radyl-2-acyl-sn-glycero-3-phosphocholine + H2O <=> 1-Organyl-2-lyso-sn-glycero-3-phosphocholine + Carboxylate (R07387, EC 3.1.1.4). Catalysed by phospholipase A1/A2: BEE12_07585.
